Organism: Lingula anatina. Proteins placed by automatic annotation (unreviewed entries).

Member: glycogen(starch) synthase (EC 2.4.1.11). Genes: LOC106168839 (A0A1S3IZ75)
  [(1->4)-alpha-D-glucosyl](n) + UDP-alpha-D-glucose = [(1->4)-alpha-D-glucosyl](n+1) + UDP + H(+) [RHEA:18549]
Member: UTP--glucose-1-phosphate uridylyltransferase (EC 2.7.7.9). Genes: LOC106172757 (A0A1S3JF64), LOC106167471 (A0A2R2MKS0)
  alpha-D-glucose 1-phosphate + UTP + H(+) = UDP-alpha-D-glucose + diphosphate [RHEA:19889]

Pathway: glycogen biosynthesis (glycan biosynthesis) in Lingula anatina.
